One subsystem of SRR22360836_bin.4 (ParkinsonLab/Chicken_microbiome), a genome-scale metabolic model of Massilicoli timonensis: 5 reactions.
The model file names no subsystems; reactions are grouped by the subsystem or pathway that their identifiers have in BiGG, VMH, KEGG or MetaCyc, so a group may be only a fragment of its pathway.

1. S-Adenosyl-L-methionine:glycine N-methyltransferase, EC 2.1.1.20
   S-Adenosyl-L-methionine + Glycine ⇌ H+ + S-Adenosyl-homocysteine + Sarcosine  (cytosol)

2. ATP:L-aspartate 4-phosphotransferase, EC 2.7.2.4
   ATP + L-Aspartate ⇌ ADP + 4-Phospho-L-aspartate  (cytosol)

3. L-Aspartate-4-semialdehyde:NADP+ oxidoreductase (phosphorylating), EC 1.2.1.11
   Phosphate + NADP + L-Aspartate4-semialdehyde ⇌ H+ + NADPH + 4-Phospho-L-aspartate  (cytosol)

4. Succinyl-CoA:glycine C-succinyl-transferase(decarboxylating), EC 2.3.1.37
   H+ + Glycine + Succinyl-CoA → CO2 + CoA + 5-Aminolevulinate  (cytosol)

5. L-serine hydro-lyase (adding hydrogen sulfide, L-cysteine-forming), EC 4.2.1.22
   H+ + L-Serine + H2S ⇌ H2O + L-Cysteine  (cytosol)

Subsystem: Glycine, serine and threonine metabolism